Lysine biosynthesis - Candidatus Kinetoplastidibacterium stringomonadis
KEGG pathway kon00300
Organism: Candidatus Kinetoplastidibacterium stringomonadis (Prokaryotes > Bacteria > Betaproteobacteria > Kinetoplastidibacterium)
Projected from a reference pathway through KEGG orthologs, so not all of it need apply to this organism.
Class: Metabolism > Amino acid metabolism

Lysine biosynthesis, succinyl-DAP pathway, aspartate => lysine (module M00016, complete in this genome):
1. L-Aspartate => 4-Phospho-L-aspartate. ATP + L-Aspartate <=> ADP + 4-Phospho-L-aspartate (R00480, EC 2.7.2.4). Catalysed by aspartate kinase: CONE_0384.
2. 4-Phospho-L-aspartate => L-Aspartate 4-semialdehyde. L-Aspartate 4-semialdehyde + Orthophosphate + NADP+ <=> 4-Phospho-L-aspartate + NADPH + H+ (R02291, EC 1.2.1.11). Catalysed by aspartate-semialdehyde dehydrogenase: CONE_0439.
3. L-Aspartate 4-semialdehyde => (2S,4S)-4-Hydroxy-2,3,4,5-tetrahydrodipicolinate. L-Aspartate 4-semialdehyde + Pyruvate <=> (2S,4S)-4-Hydroxy-2,3,4,5-tetrahydrodipicolinate + H2O (R10147, EC 4.3.3.7). Catalysed by 4-hydroxy-tetrahydrodipicolinate synthase: CONE_0371.
4. (2S,4S)-4-Hydroxy-2,3,4,5-tetrahydrodipicolinate => 2,3,4,5-Tetrahydrodipicolinate. 2,3,4,5-Tetrahydrodipicolinate + NAD+ + H2O <=> (2S,4S)-4-Hydroxy-2,3,4,5-tetrahydrodipicolinate + NADH + H+ (R04198, EC 1.17.1.8). Catalysed by 4-hydroxy-tetrahydrodipicolinate reductase: CONE_0794. Alternatively: 2,3,4,5-Tetrahydrodipicolinate + NADP+ + H2O <=> (2S,4S)-4-Hydroxy-2,3,4,5-tetrahydrodipicolinate + NADPH + H+ (R04199, EC 1.17.1.8). Catalysed by 4-hydroxy-tetrahydrodipicolinate reductase: CONE_0794.
5. 2,3,4,5-Tetrahydrodipicolinate => N-Succinyl-2-L-amino-6-oxoheptanedioate. Succinyl-CoA + 2,3,4,5-Tetrahydrodipicolinate + H2O <=> CoA + N-Succinyl-2-L-amino-6-oxoheptanedioate (R04365, EC 2.3.1.117). Catalysed by 2,3,4,5-tetrahydropyridine-2,6-dicarboxylate N-succinyltransferase: CONE_0456.
6. N-Succinyl-2-L-amino-6-oxoheptanedioate <=> N-Succinyl-LL-2,6-diaminoheptanedioate. N-Succinyl-LL-2,6-diaminoheptanedioate + 2-Oxoglutarate <=> N-Succinyl-2-L-amino-6-oxoheptanedioate + L-Glutamate (R04475, EC 2.6.1.17). Catalysed by acetylornithine/N-succinyldiaminopimelate aminotransferase: CONE_0208; N-succinyldiaminopimelate aminotransferase: CONE_0458.
7. N-Succinyl-LL-2,6-diaminoheptanedioate => LL-2,6-Diaminoheptanedioate. N-Succinyl-LL-2,6-diaminoheptanedioate + H2O <=> Succinate + LL-2,6-Diaminoheptanedioate (R02734, EC 3.5.1.18). Catalysed by succinyl-diaminopimelate desuccinylase: CONE_0455.
8. LL-2,6-Diaminoheptanedioate <=> meso-2,6-Diaminoheptanedioate (R02735, EC 5.1.1.7). Catalysed by diaminopimelate epimerase: CONE_0116.
9. meso-2,6-Diaminoheptanedioate => L-Lysine. meso-2,6-Diaminoheptanedioate <=> L-Lysine + CO2 (R00451, EC 4.1.1.20). Catalysed by diaminopimelate decarboxylase: CONE_0143.

Further reactions:
- 2-Oxoadipate <=> L-2-Aminoadipate. L-2-Aminoadipate + 2-Oxoglutarate <=> 2-Oxoadipate + L-Glutamate (R01939, EC 2.6.1.39). Catalysed by 2-aminoadipate transaminase: CONE_0130.
- meso-2,6-Diaminoheptanedioate => UDP-N-acetylmuramoyl-L-alanyl-gamma-D-glutamyl-meso-2,6-diaminopimelate. ATP + UDP-N-acetylmuramoyl-L-alanyl-D-glutamate + meso-2,6-Diaminoheptanedioate <=> ADP + Orthophosphate + UDP-N-acetylmuramoyl-L-alanyl-gamma-D-glutamyl-meso-2,6-diaminopimelate (R02788, EC 6.3.2.13). Catalysed by MurE/MurF fusion protein: CONE_0842.
- UDP-N-acetylmuramoyl-L-alanyl-gamma-D-glutamyl-meso-2,6-diaminopimelate => UDP-N-acetylmuramoyl-L-alanyl-D-glutamyl-6-carboxy-L-lysyl-D-alanyl-D-alanine. ATP + UDP-N-acetylmuramoyl-L-alanyl-gamma-D-glutamyl-meso-2,6-diaminopimelate + D-Alanyl-D-alanine <=> ADP + Orthophosphate + UDP-N-acetylmuramoyl-L-alanyl-D-glutamyl-6-carboxy-L-lysyl-D-alanyl-D-alanine (R04617, EC 6.3.2.10). Catalysed by MurE/MurF fusion protein: CONE_0842.
- L-Homoserine <=> L-Aspartate 4-semialdehyde. L-Homoserine + NAD+ <=> L-Aspartate 4-semialdehyde + NADH + H+ (R01773, EC 1.1.1.3). Catalysed by homoserine dehydrogenase: CONE_0599.
- L-Homoserine <=> L-Aspartate 4-semialdehyde. L-Homoserine + NADP+ <=> L-Aspartate 4-semialdehyde + NADPH + H+ (R01775, EC 1.1.1.3). Catalysed by homoserine dehydrogenase: CONE_0599.

Modules complete in this genome:
- Lysine biosynthesis, succinyl-DAP pathway, aspartate => lysine (M00016)
